# Araip.MU34N targets (part 1 of 2)

Organism: Arachis ipaensis
Source: PlantRegMap
Method: promoter scan with the factor's binding motif, no further support

Genes with the motif in their promoter (3391):
Araip.JG5RP, Araip.JPM6V, Araip.2JP01, Araip.FK755, Araip.EX9W9, Araip.66GM8, Araip.CW23G, Araip.AW9T2, Araip.W40T4, Araip.YG3K5, Araip.J39B9, Araip.801PH, Araip.SDE8S, Araip.EZA2N, Araip.545CY, Araip.0FE7Y, Araip.IW367, Araip.95792, Araip.V8XV6, Araip.LAV19, Araip.ZRJ6C, Araip.T2RUM, Araip.IBY9P, Araip.4P39C, Araip.0BG6Z,
Araip.5M6U3, Araip.0P8HA, Araip.BN5L7, Araip.W2L54, Araip.T93YB, Araip.5RI0Y, Araip.YU4RI, Araip.7AH8J, Araip.C5HY3, Araip.D6MDF, Araip.M3B88, Araip.HYC2V, Araip.XD6TC, Araip.MR3NT, Araip.3S81E, Araip.IY8RA, Araip.9152G, Araip.1C40X, Araip.LK5X5, Araip.M3GV6, Araip.KFN6P, Araip.Y9B1F, Araip.Y1ZA6, Araip.JJ6Y2, Araip.8IF0M,
Araip.L4YLM, Araip.8Z237, Araip.BYZ3J, Araip.JU3GD, Araip.PE3Y1, Araip.1I7T4, Araip.E291T, Araip.M4R5C, Araip.V5LSC, Araip.MT4QW, Araip.7JG0P, Araip.XSF6D, Araip.ZHH6T, Araip.Q0NRR, Araip.ZS0YZ, Araip.UIG13, Araip.50A6D, Araip.25KL7, Araip.YI047, Araip.JTE7V, Araip.85GCH, Araip.9P7KS, Araip.B5GI2, Araip.F9D3A, Araip.2CB81,
Araip.UK2C9, Araip.E7JWF, Araip.0F9BG, Araip.JV1KY, Araip.1KF3B, Araip.VE6EG, Araip.123EL, Araip.RM5G5, Araip.LP1HW, Araip.L5NAQ, Araip.NQ6FT, Araip.4ZT13, Araip.4SA3R, Araip.VE119, Araip.XXE3X, Araip.X2YPT, Araip.TGZ8I, Araip.F55CM, Araip.0612H, Araip.GEQ8E, Araip.T07E1, Araip.PG7W4, Araip.595JK, Araip.8Z0XR, Araip.27WHF,
Araip.YXJ3K, Araip.6N93P, Araip.99S5V, Araip.IK0A3, Araip.N0AEC, Araip.B188M, Araip.B7TTA, Araip.QRJ4E, Araip.I5TUP, Araip.Y7XSD, Araip.05I70, Araip.GK7SM, Araip.I4KCL, Araip.U3632, Araip.L0C6M, Araip.EK9PX, Araip.EJK2L, Araip.EXM1L, Araip.MK7I2, Araip.BWV28, Araip.1047J, Araip.I7WGG, Araip.X0CYU, Araip.DBI2P, Araip.3D3W2,
Araip.ATM4H, Araip.SJR4G, Araip.YZ7F5, Araip.R6LLN, Araip.54LLW, Araip.C3HCH, Araip.W694W, Araip.UEU20, Araip.H4HX0, Araip.47JE2, Araip.JBQ86, Araip.D9HK3, Araip.SR94W, Araip.L3PRF, Araip.11U57, Araip.S0KQ7, Araip.V05JV, Araip.03QEB, Araip.0810N, Araip.RB9PZ, Araip.SSU86, Araip.W1CYM, Araip.287GB, Araip.IBW09, Araip.UIK9P,
Araip.WJ0C8, Araip.I9ZSB, Araip.XB9AJ, Araip.G3FGY, Araip.J59GK, Araip.ER2FL, Araip.BCA1E, Araip.81A8L, Araip.PTQ1W, Araip.NV80N, Araip.0CJ5Z, Araip.8R261, Araip.JY8IW, Araip.TWE8Y, Araip.U4D8B, Araip.R0QS3, Araip.N6CRE, Araip.38UGY, Araip.75XZF, Araip.A157A, Araip.J4GGV, Araip.90CRA, Araip.8Q7S5, Araip.XT0QC, Araip.HVE9C,
Araip.S2R64, Araip.CQX8S, Araip.55T01, Araip.YR10J, Araip.CZ33H, Araip.270QR, Araip.Y4IW0, Araip.66VDA, Araip.SV63U, Araip.USD90, Araip.ID2FX, Araip.NEN8H, Araip.4R8ZS, Araip.51EE2, Araip.I6EEY, Araip.Z71PW, Araip.Q5VU7, Araip.ZE869, Araip.V1Q2V, Araip.T9J4F, Araip.V7879, Araip.YK7WR, Araip.SE9DS, Araip.5X9ZC, Araip.S2TUB,
Araip.Y6RST, Araip.G4NQA, Araip.V5XRP, Araip.57K2F, Araip.1H8B6, Araip.UV71X, Araip.577KG, Araip.R9LZ6, Araip.62L3N, Araip.94M4C, Araip.9H8HA, Araip.6812M, Araip.TL6I6, Araip.GVS5J, Araip.QCA7D, Araip.G5QF8, Araip.WN95W, Araip.WV5H0, Araip.C23MG, Araip.1GS9E, Araip.99PA2, Araip.0G2YJ, Araip.K13L4, Araip.18LXX, Araip.TPU95,
Araip.WNQ27, Araip.T6R33, Araip.IJN9D, Araip.BH6P8, Araip.Q5ZDX, Araip.PAJ8C, Araip.GYC97, Araip.FG5GV, Araip.VQX17, Araip.TH6MW, Araip.QSV9J, Araip.T6PJ2, Araip.WZJ5F, Araip.1Z7E1, Araip.B5XHT, Araip.CJL0D, Araip.NI8G1, Araip.J5CYY, Araip.L0SID, Araip.EIX9G, Araip.D9ILI, Araip.WNB95, Araip.19GBB, Araip.Z1PW1, Araip.DB7VH,
Araip.J7LWY, Araip.6D3E7, Araip.X9SLF, Araip.21TTJ, Araip.JC39R, Araip.2M20Z, Araip.FWB5T, Araip.I4PRZ, Araip.JG6CB, Araip.PK7XM, Araip.RAY0V, Araip.TVQ0H, Araip.T8CW4, Araip.RB9V0, Araip.E9VBH, Araip.2Y2KG, Araip.Q66LB, Araip.X9MCL, Araip.N80ID, Araip.CL2J8, Araip.RJ7P6, Araip.9D0ML, Araip.N98UC, Araip.J9R36, Araip.4D681,
Araip.SMI4I, Araip.Z54J5, Araip.38SIY, Araip.0LS1W, Araip.1EQ95, Araip.DX29W, Araip.FN2VP, Araip.A805A, Araip.SU3BJ, Araip.D942R, Araip.E6T7X, Araip.0F3YM, Araip.FCR1J, Araip.U26LB, Araip.XX55I, Araip.FZ5TE, Araip.ME04K, Araip.6XD7V, Araip.M802M, Araip.HCR6S, Araip.H663M, Araip.TE5X8, Araip.3L2I8, Araip.J97VF, Araip.AWD5S,
Araip.H7632, Araip.A6QWC, Araip.YX64B, Araip.34ZNV, Araip.47ZG2, Araip.04CKL, Araip.HQU0B, Araip.Y0J10, Araip.D9HXV, Araip.AHN5C, Araip.YC5SB, Araip.DKG32, Araip.T86LC, Araip.KT1QG, Araip.YC4M1, Araip.QXZ7K, Araip.357WQ, Araip.JUX9V, Araip.1W4PN, Araip.J67VV, Araip.0UT96, Araip.H5C9H, Araip.E433Y, Araip.S0ZZM, Araip.5TN38,
Araip.96BRD, Araip.V731N, Araip.79KXN, Araip.BSM4X, Araip.8213F, Araip.X443P, Araip.YE8NX, Araip.FUR3L, Araip.M80JR, Araip.V9RCS, Araip.UHM0G, Araip.AIF11, Araip.8NG38, Araip.E89GM, Araip.8H3LV, Araip.WIZ1M, Araip.I5RYI, Araip.WF0K3, Araip.PC7F3, Araip.IWB42, Araip.IK3M2, Araip.C1TPS, Araip.U473Y, Araip.JFJ1E, Araip.B6USA,
Araip.P68XD, Araip.ZNM5K, Araip.PY0W6, Araip.25DGX, Araip.LVU6W, Araip.7TI78, Araip.F3I8X, Araip.Z3978, Araip.95ZZJ, Araip.SW9B3, Araip.UIW35, Araip.RN5CX, Araip.MH915, Araip.I98ZE, Araip.W3QGE, Araip.09KRR, Araip.A32IS, Araip.7A4AR, Araip.E43D4, Araip.F7PFF, Araip.DJ4NG, Araip.T0DDF, Araip.N44JY, Araip.LE1AX, Araip.13AQD,
Araip.PZ9K3, Araip.52LTS, Araip.W60W5, Araip.3P56A, Araip.G87CM, Araip.INF0Z, Araip.891PC, Araip.H0MMX, Araip.QL8AX, Araip.A2TNY, Araip.L79BX, Araip.AP7FN, Araip.3N4DC, Araip.FRS9U, Araip.ZBI1X, Araip.G8F2H, Araip.07NCG, Araip.Z2VYZ, Araip.WPE0Z, Araip.JL870, Araip.QNZ70, Araip.97XAF, Araip.78KBA, Araip.6D55B, Araip.BQ6RJ,
Araip.CAE4R, Araip.QBL07, Araip.RN0NL, Araip.I37ZS, Araip.G0ZZM, Araip.RDW8L, Araip.5BR6I, Araip.2X722, Araip.H53XW, Araip.8XJ4S, Araip.AUW90, Araip.M89IN, Araip.Z50CZ, Araip.C1WRG, Araip.8Z0WF, Araip.NCY17, Araip.ITE5C, Araip.N8DDP, Araip.DA4D8, Araip.A372L, Araip.G56Y8, Araip.0FR8N, Araip.K82BP, Araip.A0JPB, Araip.0L4BG,
Araip.NI3BX, Araip.SX9F2, Araip.A5C77, Araip.G0JGA, Araip.J1DW9, Araip.5FQ26, Araip.NRM5G, Araip.KLZ68, Araip.BI78U, Araip.1E1W9, Araip.HMR2A, Araip.PL90G, Araip.1T6CR, Araip.HI4QY, Araip.VGA2E, Araip.W331D, Araip.GF5G4, Araip.Y7ZMT, Araip.8SP44, Araip.K8MZF, Araip.V9TZS, Araip.SD4UW, Araip.B3LWY, Araip.7ZW9R, Araip.S9NSP,
Araip.XXV1L, Araip.KYH6P, Araip.5WM90, Araip.7R9JL, Araip.J6HFZ, Araip.EB9H7, Araip.RMK33, Araip.G0NVM, Araip.50WXC, Araip.6MJ6V, Araip.2J34S, Araip.3J27X, Araip.5XQ3P, Araip.79VVR, Araip.GAC4K, Araip.PDC9Q, Araip.7LB5G, Araip.J9FJT, Araip.119H2, Araip.F24QZ, Araip.NN61D, Araip.3N6MS, Araip.URF4R, Araip.JM4UY, Araip.HLT5M,
Araip.SID2L, Araip.915DL, Araip.SWG9K, Araip.MJQ4U, Araip.BBZ8A, Araip.DT5CE, Araip.J4RXP, Araip.RL5KC, Araip.E2U1G, Araip.3X09P, Araip.542TU, Araip.46LQV, Araip.F5H9F, Araip.0L5SE, Araip.ZM8I6, Araip.Y28CH, Araip.C43LL, Araip.W6IZX, Araip.4Q4DB, Araip.ZJ59B, Araip.I206P, Araip.4C9FW, Araip.K8LIV, Araip.VRK4A, Araip.Q8QU5,
Araip.HI7YS, Araip.C4HFA, Araip.88WRZ, Araip.R61BH, Araip.VC85Q, Araip.R5BDX, Araip.PF1C2, Araip.A5MIH, Araip.BVV1N, Araip.EP7U2, Araip.PUY3U, Araip.WA174, Araip.46YUC, Araip.K4YB2, Araip.XLI18, Araip.5YB59, Araip.LE3ZC, Araip.094M3, Araip.BR6CQ, Araip.YA0CB, Araip.TK9L2, Araip.U4S4B, Araip.K5C49, Araip.2EF8E, Araip.8N10C,
Araip.FP28Z, Araip.A7P3W, Araip.S9KB3, Araip.VBY9D, Araip.SB6JF, Araip.W7VQM, Araip.CKT31, Araip.7U3HG, Araip.B7ND2, Araip.X6QTM, Araip.K6Q3Y, Araip.0LC57, Araip.ADV95, Araip.M5GPU, Araip.EYI9E, Araip.R8JV4, Araip.HBJ8U, Araip.8J1NS, Araip.V63H0, Araip.XR239, Araip.NQT6T, Araip.64F7L, Araip.WT5FY, Araip.I42G5, Araip.K6R63,
Araip.WF4P7, Araip.V553Z, Araip.N29WE, Araip.BS8H7, Araip.XN1E0, Araip.GX6F6, Araip.IE0US, Araip.31CJQ, Araip.2FA65, Araip.P2A3Z, Araip.T4VLW, Araip.GT6PV, Araip.ST1NY, Araip.XI1X3, Araip.GFH66, Araip.B2DRC, Araip.K8CXS, Araip.M2EF2, Araip.F31M9, Araip.FR6JP, Araip.KKT3H, Araip.3T2GY, Araip.DTE4E, Araip.S5V38, Araip.0Z7H8,
Araip.R1VPM, Araip.S59F9, Araip.ME03U, Araip.T3ZYS, Araip.2NZ7S, Araip.QP3X3, Araip.36XSB, Araip.50JTJ, Araip.E7ABQ, Araip.BZ2RJ, Araip.IF50T, Araip.S2EF1, Araip.C109S, Araip.SGA6Q, Araip.T0GY2, Araip.L2JGB, Araip.1P3FZ, Araip.NF0H7, Araip.03HVD, Araip.A6AG9, Araip.FP6KG, Araip.FA949, Araip.U0I9X, Araip.43FZ8, Araip.AY9EG,
Araip.CK6FA, Araip.812WS, Araip.N7GH3, Araip.2E4R4, Araip.A4V36, Araip.0SN25, Araip.I5F6L, Araip.J51D9, Araip.M6WYG, Araip.T0IWH, Araip.NJ6PD, Araip.P91HW, Araip.L0N9A, Araip.R6GDN, Araip.L0D82, Araip.7U6Y2, Araip.Z6RW5, Araip.V8FQ3, Araip.BVW1D, Araip.S6LD0, Araip.NU6A6, Araip.P55FI, Araip.R0W2T, Araip.RP1NL, Araip.IJ253,
Araip.VF6UI, Araip.Z06U0, Araip.XYM9E, Araip.AU4RC, Araip.SA4AT, Araip.G3A69, Araip.N7IGZ, Araip.A4Y4Y, Araip.8U10R, Araip.CE360, Araip.X1LN9, Araip.1Y3MU, Araip.2I7IS, Araip.M12JI, Araip.YRA5M, Araip.T99DR, Araip.VRC3C, Araip.P9UG0, Araip.M2GWH, Araip.YN0DS, Araip.RV2PL, Araip.W254S, Araip.F2IB2, Araip.RZ4YD, Araip.FNA3E,
Araip.D0QB6, Araip.AW421, Araip.671MH, Araip.48C68, Araip.3U6QN, Araip.X5WHZ, Araip.8RR0R, Araip.SM7N6, Araip.4U431, Araip.EKV5P, Araip.37WLW, Araip.IM4L6, Araip.DMA9G, Araip.PK0UD, Araip.TEC0X, Araip.SP0SM, Araip.PU2CP, Araip.3FA1A, Araip.EI0SQ, Araip.V8EYX, Araip.E035B, Araip.G8JZP, Araip.J53UX, Araip.8XI0C, Araip.YF8PT,
Araip.50QF7, Araip.QRK37, Araip.WX47X, Araip.CK3U3, Araip.T678W, Araip.WB0AG, Araip.DY4TJ, Araip.L5YIB, Araip.8M056, Araip.E8C38, Araip.B37W0, Araip.6ZN4Z, Araip.AB9P5, Araip.98XCL, Araip.XX35V, Araip.P5S7A, Araip.3Z628, Araip.T9CIX, Araip.R8SCL, Araip.J5AQH, Araip.PI3IW, Araip.73UHY, Araip.E24D7, Araip.D8BPB, Araip.T3PT5,
Araip.K67FC, Araip.3TF8Q, Araip.VC1PN, Araip.X6B1P, Araip.CP2IV, Araip.62M9L, Araip.S2MZB, Araip.G4PE5, Araip.4U33S, Araip.QC4K0, Araip.VL605, Araip.A6LYP, Araip.R51CV, Araip.CSH9M, Araip.K86BU, Araip.G2VTY, Araip.2WE1P, Araip.K6RXL, Araip.B44NX, Araip.Y2R41, Araip.9B7I5, Araip.HXR08, Araip.G2F04, Araip.1J0Y8, Araip.E47JH,
Araip.VT36N, Araip.L8YHH, Araip.AG0F8, Araip.YV7E2, Araip.0P53G, Araip.YJ9B9, Araip.ZX3RU, Araip.S7FXR, Araip.12GUL, Araip.PC9NR, Araip.40N3F, Araip.TQV21, Araip.22E3Q, Araip.X2670, Araip.N12FG, Araip.F2H9Y, Araip.ZB9AM, Araip.P2S3T, Araip.RYF1B, Araip.DAC9M, Araip.F5ZLI, Araip.C6JIG, Araip.P1YU9, Araip.GDN9P, Araip.L7MAE,
Araip.3UW1A, Araip.595E7, Araip.Y5VT5, Araip.3N5UE, Araip.67DP4, Araip.E2EFZ, Araip.T2RIK, Araip.4S13H, Araip.MC3CM, Araip.M7E1H, Araip.RC0HK, Araip.S1TXU, Araip.B6JKY, Araip.Z8IAR, Araip.ES5MU, Araip.RW074, Araip.H61DR, Araip.C4QUC, Araip.13LX0, Araip.11L0V, Araip.44VYU, Araip.4J7U0, Araip.A9KM0, Araip.Z6TSS, Araip.9XJ14,
Araip.LL7UR, Araip.4P4HG, Araip.S18XG, Araip.R72C5, Araip.M6LNR, Araip.SDH1Z, Araip.SS7EV, Araip.RW75J, Araip.387TH, Araip.SRQ5U, Araip.ZF8FB, Araip.L2L5B, Araip.AYS91, Araip.07C4G, Araip.SE5K6, Araip.05HR5, Araip.XH0KD, Araip.SM0KE, Araip.CG1I7, Araip.4Z1VV, Araip.KTB45, Araip.1E1Q7, Araip.27PKI, Araip.KU68L, Araip.PX98L,
Araip.SF964, Araip.P620U, Araip.48KNK, Araip.J1S7B, Araip.EP8KE, Araip.32BMQ, Araip.IM8TE, Araip.U91ZC, Araip.P08LA, Araip.H9IAH, Araip.LU5M5, Araip.BI773, Araip.P64B2, Araip.K2NLH, Araip.LTR7R, Araip.0Y7RP, Araip.P0MCW, Araip.T34LE, Araip.C1Y5Y, Araip.TJ48Q, Araip.MK74E, Araip.J87U8, Araip.M7NVA, Araip.31LWQ, Araip.R3TVX,
Araip.P0HZW, Araip.3WM44, Araip.8U8F0, Araip.P0HDP, Araip.U2A53, Araip.N4RJ5, Araip.I7XUT, Araip.PR55J, Araip.5M7A1, Araip.7IA4E, Araip.5Y508, Araip.87ZS2, Araip.2V8N0, Araip.U9N1U, Araip.Y7N9V, Araip.0TK87, Araip.C8K8R, Araip.X4M23, Araip.I7WHX, Araip.Q5GF1, Araip.B6FIN, Araip.V969H, Araip.ESE37, Araip.2ZD7B, Araip.D85MW,
Araip.43ZG0, Araip.C7I73, Araip.R14DN, Araip.AQ014, Araip.9V70N, Araip.0R7VN, Araip.J06IE, Araip.3U3N5, Araip.KU5ZM, Araip.M9WTC, Araip.2V014, Araip.5PQ0T, Araip.II3JM, Araip.IYI5L, Araip.44Y4P, Araip.LMP9N, Araip.07I87, Araip.8JT7F, Araip.71NEU, Araip.CP66M, Araip.JG7DU, Araip.Q569Z, Araip.361WM, Araip.P2E0F, Araip.75R05,
Araip.F0BPT, Araip.69M7X, Araip.VVB3A, Araip.E6220, Araip.SRA93, Araip.PDA92, Araip.AE0WJ, Araip.L1MJA, Araip.B43R9, Araip.RP235, Araip.12L4M, Araip.NNB9H, Araip.4D92M, Araip.D4HJ2, Araip.5XH6P, Araip.Y2JZW, Araip.TS7J7, Araip.4F3WA, Araip.170VT, Araip.U2VGL, Araip.J4DQI, Araip.J8JRL, Araip.AC35D, Araip.F1S86, Araip.DFQ1W,
Araip.EZU9C, Araip.QCZ6E, Araip.RID67, Araip.KLB3I, Araip.1FE4I, Araip.SHV7N, Araip.52T6Q, Araip.M5E56, Araip.86AI0, Araip.58KHM, Araip.ZJ6TT, Araip.YLP7A, Araip.9LD0F, Araip.WV9NZ, Araip.31H00, Araip.XN0FR, Araip.NR5UJ, Araip.CQY6V, Araip.8Y85E, Araip.T3S70, Araip.ENB6Y, Araip.9ZC59, Araip.EBV68, Araip.A1IWI, Araip.TWJ7B,
Araip.IEQ0L, Araip.JVD39, Araip.B85JU, Araip.9BQ78, Araip.P3BCC, Araip.I1DFI, Araip.HK5L7, Araip.MKS2J, Araip.K58X9, Araip.80B25, Araip.WNN7R, Araip.F7Q4D, Araip.S4C00, Araip.668KB, Araip.XH981, Araip.45GIV, Araip.QG5PD, Araip.VJ6C1, Araip.1R9US, Araip.C9TAU, Araip.JRR2K, Araip.C054X, Araip.L988R, Araip.N1ACS, Araip.85ZYS,
Araip.7U8X4, Araip.H4JB4, Araip.JS56P, Araip.JMV2S, Araip.W9BBB, Araip.L1EVL, Araip.3F57L, Araip.I87AY, Araip.YP690, Araip.TG30C, Araip.0LB0Z, Araip.Z0K6D, Araip.GJE9Q, Araip.R1QL1, Araip.JF41K, Araip.Z58GW, Araip.YYC0N, Araip.RWS1Z, Araip.ANR9F, Araip.C56BZ, Araip.NB8WR, Araip.GIL07, Araip.KNL8J, Araip.IG14N, Araip.Q9N4T,
Araip.924I0, Araip.XVI7X, Araip.HFQ8C, Araip.38U15, Araip.MP2QY, Araip.2TC75, Araip.40G9B, Araip.Y6JB7, Araip.R2L10, Araip.63JS7, Araip.AFI0R, Araip.7N70L, Araip.UV55D, Araip.ATP0U, Araip.2MV7J, Araip.XVA98, Araip.H3ANA, Araip.IAJ6G, Araip.V3I23, Araip.J8KA7, Araip.A54EI, Araip.AG5MM, Araip.XC6R9, Araip.RK49J, Araip.6723L,
Araip.KVV1P, Araip.UH2Q6, Araip.ZA2YT, Araip.QY1X6, Araip.JSE66, Araip.EKC13, Araip.JZK62, Araip.5W7MZ, Araip.HNM8R, Araip.YK96B, Araip.MU0K1, Araip.ADA7W, Araip.5TZ98, Araip.V6A1V, Araip.XA02C, Araip.WQ2BE, Araip.56E8T, Araip.V6GJM, Araip.CX9E5, Araip.GA291, Araip.J3Y4W, Araip.F3MGN, Araip.VL4ZI, Araip.245BC, Araip.JE2T8,
Araip.ZX1HW, Araip.J9Q6I, Araip.2KP3T, Araip.26FQX, Araip.46U9C, Araip.FIK8S, Araip.L2RTT, Araip.485LJ, Araip.FAY7E, Araip.MFJ49, Araip.C8G3X, Araip.BGK8H, Araip.T09KF, Araip.HI7F2, Araip.FPH7X, Araip.34Z75, Araip.AY1EZ, Araip.DYY70, Araip.ZN6CK, Araip.P4NWA, Araip.J7EZZ, Araip.LEK47, Araip.M6AB3, Araip.NB9TP, Araip.T95SX,
Araip.Q3C74, Araip.L38X1, Araip.P84QE, Araip.440M0, Araip.PUB53, Araip.PF10Q, Araip.0WR1B, Araip.8VN1R, Araip.V8DA0, Araip.205TX, Araip.Q86D1, Araip.22URS, Araip.X06MA, Araip.A132G, Araip.292MW, Araip.1RD38, Araip.SNT4K, Araip.T1T8F, Araip.565TI, Araip.56GV7, Araip.RM7W9, Araip.9KE4V, Araip.RB9NR, Araip.X0MWQ, Araip.H36I7,
Araip.LR8DS, Araip.JSB5W, Araip.64VMF, Araip.QE28C, Araip.A5C61, Araip.AX6A6, Araip.77C94, Araip.MB2BC, Araip.K468S, Araip.11ACR, Araip.HXY9R, Araip.K100J, Araip.P7PCB, Araip.M7N9C, Araip.3S3QE, Araip.R89ES, Araip.NR5B5, Araip.N0GTV, Araip.WW8ZI, Araip.7F1S1, Araip.T11TI, Araip.PD9M5, Araip.NXX37, Araip.A9ICS, Araip.4H0IN,
Araip.98SU9, Araip.06DTM, Araip.89K0D, Araip.B92XF, Araip.V2R6Y, Araip.G4KTQ, Araip.SHC5W, Araip.7C8I1, Araip.PLB97, Araip.H0HXP, Araip.Y2QNB, Araip.JS7DG, Araip.96BZB, Araip.H38PI, Araip.YEU0M, Araip.PJR9Y, Araip.Z58AS, Araip.54A6N, Araip.7L5D1, Araip.QJ6DW, Araip.4EF42, Araip.CGC19, Araip.H6FFP, Araip.3Q7ZY, Araip.9N505,
Araip.P3UKB, Araip.9413K, Araip.6JS0Q, Araip.02DGH, Araip.KZR84, Araip.42E63, Araip.Y9MUN, Araip.7L3C8, Araip.JCX8D, Araip.9CT8F, Araip.83XH1, Araip.G9XMB, Araip.3GQ4D, Araip.I07ZK, Araip.R3JIW, Araip.MJH21, Araip.T4IG6, Araip.GDK5Z, Araip.FXU0W, Araip.9ZT6A, Araip.M2WEW, Araip.L6J2Z, Araip.686TC, Araip.UBF68, Araip.RNY3D,
Araip.32407, Araip.ZBR13, Araip.HS9YY, Araip.U9YQ5, Araip.9K8IZ, Araip.QT6UY, Araip.GTA70, Araip.F79RK, Araip.Y6XJM, Araip.HF3MP, Araip.21QV3, Araip.722IL, Araip.ZR190, Araip.Z7VIB, Araip.MIL8Q, Araip.6I679, Araip.40NB7, Araip.AFF6E, Araip.66SIY, Araip.07TX1, Araip.74SLF, Araip.IVP6L, Araip.LGV9A, Araip.K7SM4, Araip.68JNY,
Araip.I6LMJ, Araip.08W23, Araip.29IJS, Araip.TEG6F, Araip.MD5X3, Araip.9J3MN, Araip.D9NTI, Araip.2Y16N, Araip.NTF4Q, Araip.L2VNX, Araip.A7295, Araip.Q8TEG, Araip.QP6UK, Araip.2E815, Araip.0J35E, Araip.5Q0QX, Araip.CM6ZV, Araip.AU1XF, Araip.40RK3, Araip.R67NZ, Araip.SAW4M, Araip.AZ45D, Araip.YL5YV, Araip.3TC6E, Araip.M1BGP,
Araip.X04AD, Araip.ZIC7C, Araip.IZV9V, Araip.R39EK, Araip.L158L, Araip.UUA6E, Araip.L7N6R, Araip.WC8YK, Araip.HNB3K, Araip.P8LK8, Araip.S1G5A, Araip.CYN7F, Araip.J5Q9F, Araip.WT991, Araip.LQQ2K, Araip.8LH7P, Araip.IJ9F5, Araip.CV8RW, Araip.K5IQ5, Araip.AXK3N, Araip.18EPK, Araip.SAB0T, Araip.BV7W3, Araip.JEH3U, Araip.TG21P,
Araip.SFS83, Araip.3VQ60, Araip.3VP71, Araip.7CU2T, Araip.U59JY, Araip.82L4V, Araip.9J0TS, Araip.62DT7, Araip.385Q2, Araip.DDU95, Araip.CL7TC, Araip.Y73CN, Araip.JQ179, Araip.ZT4NF, Araip.S698B, Araip.YS6YV, Araip.U7QSZ, Araip.Z8HHK, Araip.RIF2S, Araip.JK1S0, Araip.YZ20X, Araip.DK11E, Araip.5ZQ8X, Araip.7P7SY, Araip.30KDS,
Araip.82BBE, Araip.7EN61, Araip.AV2ZZ, Araip.74REE, Araip.PT4G7, Araip.NG8TV, Araip.PQG1Q, Araip.P4JZF, Araip.S5590, Araip.46VB5, Araip.84LVD, Araip.B1EEL, Araip.U7R26, Araip.1U2UZ, Araip.2Z4B3, Araip.NHB47, Araip.NLK0L, Araip.I8KEW, Araip.V7MR1, Araip.7F9G9, Araip.X52X0, Araip.0GZ9Y, Araip.KX8L4, Araip.S0EN6, Araip.VAZ21,
Araip.V4857, Araip.0H2X8, Araip.KPB1S, Araip.47EMD, Araip.GM90H, Araip.MN0PF, Araip.A97AI, Araip.3B5C5, Araip.Y5VI0, Araip.7D9KD, Araip.8276P, Araip.K30XV, Araip.L9Z7W, Araip.QD6G1, Araip.1AR5V, Araip.L45C2, Araip.VFJ4E, Araip.PK4KZ, Araip.G69VR, Araip.HYQ97, Araip.4Z4XX, Araip.90PED, Araip.D9N64, Araip.TQ18T, Araip.2A9U0,
Araip.24LNF, Araip.8X92L, Araip.F8YJ7, Araip.MXY7L, Araip.TTW3S, Araip.5RC69, Araip.47CG9, Araip.KM3LH, Araip.17PG7, Araip.YVV3P, Araip.X4YKT, Araip.07GK5, Araip.1A8AW, Araip.H2F59, Araip.4N15D, Araip.LLK88, Araip.EP0SE, Araip.BSY0E, Araip.JNW7G, Araip.ND7FL, Araip.D6IXM, Araip.Y3LT4, Araip.D9D8Y, Araip.57P4D, Araip.64G4K,
Araip.1V2RF, Araip.BJ0L7, Araip.E8VSS, Araip.1C30E, Araip.F3RJ4, Araip.AGY2D, Araip.UZ2QP, Araip.QEB3W, Araip.EQT49, Araip.00EG6, Araip.X8MMD, Araip.97G6M, Araip.B71R1, Araip.966V4, Araip.V1N1G, Araip.M6WUW, Araip.9D138, Araip.68IV5, Araip.C5RH9, Araip.I1KE0, Araip.6QS7I, Araip.II3W5, Araip.ZMH2R, Araip.5JB56, Araip.WLV74,
Araip.NY165, Araip.ILN97, Araip.FM06S, Araip.00DYU, Araip.INW07, Araip.UFJ3Y, Araip.5C47R, Araip.5S35P, Araip.F2TKY, Araip.EGW04, Araip.QVM0D, Araip.3UW0X, Araip.B6C9G, Araip.N9J8F, Araip.EAL2L, Araip.QUX0P, Araip.D569R, Araip.ESG10, Araip.GK5ZX, Araip.B3L5C, Araip.DSQ3Q, Araip.H5SJ3, Araip.LZR9B, Araip.51Q21, Araip.026GV,
Araip.U5ESS, Araip.G4AFR, Araip.JM3RT, Araip.JGS8U, Araip.66TWI, Araip.Z2CZQ, Araip.P1EA5, Araip.6PZ07, Araip.NTH8A, Araip.VS9P5, Araip.D9XNI, Araip.Q0XQH, Araip.VYA9Q, Araip.024LQ, Araip.V8K8B, Araip.Q71E3, Araip.Z7BY5, Araip.C7AJI, Araip.37P6N, Araip.8ZV2A, Araip.JT7PK, Araip.4ZH90, Araip.SK2J5, Araip.V55W2, Araip.X8GX1,
Araip.FH3I8, Araip.JE4UH, Araip.BR21C, Araip.VR4IM, Araip.NH8ZA, Araip.YJY2F, Araip.U9D61, Araip.LL4QG, Araip.99IZK, Araip.K7FTA, Araip.MMG8G, Araip.20YCV, Araip.Y9IR4, Araip.KNR04, Araip.EK4ZS, Araip.3VQ3K, Araip.L51CJ, Araip.Y9YGK, Araip.WBJ1M, Araip.1J3GM, Araip.S4VWA, Araip.FN0M9, Araip.GJQ0K, Araip.CY7Y4, Araip.87I2H,
Araip.I9TR1, Araip.RW4VT, Araip.J2TZS, Araip.Q3EAK, Araip.285MZ, Araip.81LRP, Araip.R5GXF, Araip.HXU7B, Araip.EI66G, Araip.JQC2X, Araip.3FR4J, Araip.BS40A, Araip.33UL3, Araip.A5AHR, Araip.W9CUP, Araip.G638T, Araip.H7Q6U, Araip.I6KFJ, Araip.580BK, Araip.Q0BZ2, Araip.YG1V3, Araip.VSM0J, Araip.CU8YZ, Araip.NI2SX, Araip.EH0GN,
Araip.45H7S, Araip.92NHI, Araip.G3TMV, Araip.B6R33, Araip.TXS4L, Araip.S1EEK, Araip.UX0Q8, Araip.TD549, Araip.F83CP, Araip.71KZF, Araip.LN1Q8, Araip.WYT35, Araip.Y0NSI, Araip.W1HEM, Araip.ER7MZ, Araip.VRX0Z, Araip.W1UKI, Araip.FP2CV, Araip.96LA6, Araip.I2QM4, Araip.7C64M, Araip.M4P5P, Araip.Q36GV, Araip.ATM1V, Araip.RU1LU,
Araip.30W88, Araip.ZJN5R, Araip.R04RS, Araip.K37W3, Araip.2W24M, Araip.L1PWM, Araip.C1ETL, Araip.GED80, Araip.2UK91, Araip.4X410, Araip.YN1IJ, Araip.U2KEA, Araip.9C0MU, Araip.LN992, Araip.GL6UI, Araip.A7VDE, Araip.0D0XR, Araip.AXS1W, Araip.EFT8Q, Araip.YQL6A, Araip.SN134, Araip.LL8VZ, Araip.TQ39C, Araip.PL33P, Araip.L6WV9,
Araip.WHQ43, Araip.RQ1J5, Araip.SK6Q9, Araip.N1IV2, Araip.708MF, Araip.E5IQA, Araip.NWS2E, Araip.J0ASE, Araip.RH70W, Araip.Y5G34, Araip.P2WD5, Araip.HQ20L, Araip.H8NH2, Araip.CX4FX, Araip.T16GQ, Araip.7CE60, Araip.KN052, Araip.BZ2JY, Araip.417FY, Araip.48ER9, Araip.Z3CXG, Araip.59XI3, Araip.XK3E2, Araip.K9PWP, Araip.2IE0W,
Araip.K09CT, Araip.9WQ54, Araip.2DV0H, Araip.7U990, Araip.51JJT, Araip.UN5UI, Araip.WH3YP, Araip.GLD4G, Araip.59JS8, Araip.L5Q1X, Araip.18PQK, Araip.9E07Y, Araip.Q7F6I, Araip.CT6FK, Araip.80D4Q, Araip.HCK5K, Araip.8E97X, Araip.6VZ2D, Araip.31MV0, Araip.0B3LW, Araip.38EZS, Araip.S4LCR, Araip.FY4IX, Araip.9G1DW, Araip.D7E38,
Araip.T2824, Araip.E0DRL, Araip.S6HK5, Araip.N8DM3, Araip.42JHQ, Araip.WWE5Q, Araip.I87YL, Araip.BG1YH, Araip.JZ2MI, Araip.E6GBJ, Araip.4V6RH, Araip.CDQ6U, Araip.VV17U, Araip.92CSG, Araip.BQ1X9, Araip.L95UJ, Araip.N90NP, Araip.KW08V, Araip.TX94X, Araip.6ZX2I, Araip.YJ40C, Araip.LFA0H, Araip.KQ45Q, Araip.S56XA, Araip.BU3C8,
Araip.XZ8F7, Araip.GYU8U, Araip.URF67, Araip.SU2LE, Araip.YM20L, Araip.FXK0T, Araip.P6A5Q, Araip.YR4E4, Araip.TG91L, Araip.P4LE9, Araip.R0ASI, Araip.7D21N, Araip.U8VAT, Araip.KLZ0I, Araip.VPK3J, Araip.7K8EP, Araip.QRI3R, Araip.YJY2H, Araip.8VG3L, Araip.4UW9L, Araip.B0QRC, Araip.WW4VY, Araip.92SU0, Araip.95702, Araip.U8CGF,
Araip.C56IQ, Araip.9I6MP, Araip.YS13X, Araip.DP8P7, Araip.RVF4P, Araip.QT8AM, Araip.B39P6, Araip.G4TIU, Araip.PB3YQ, Araip.5660E, Araip.A9CVZ, Araip.JY62W, Araip.TS9K6, Araip.Q9PAY, Araip.V6LCQ, Araip.X96VU, Araip.N253Z, Araip.Z5G6Y, Araip.HGQ42, Araip.TA2HQ, Araip.24C4N, Araip.35KXS, Araip.CU84M, Araip.B12DL, Araip.K0390,
Araip.696HX, Araip.8K33E, Araip.8HX4H, Araip.XY52C, Araip.W2R6A, Araip.5L610, Araip.3S8HT, Araip.BRA33, Araip.B2CZH, Araip.FE3A4, Araip.HNB8Y, Araip.9T9JL, Araip.W08BU, Araip.D6Z0F, Araip.9U9XF, Araip.Q1BR2, Araip.3266N, Araip.QW9LJ, Araip.QP301, Araip.19WVP, Araip.T0DQ5, Araip.87H0B, Araip.NM7R0, Araip.X0XQ7, Araip.PQX5V,
Araip.S7G8I, Araip.JTL3L, Araip.PKV28, Araip.8Z8G7, Araip.Z5484, Araip.36036, Araip.46IJE, Araip.PU3AY, Araip.HGE67, Araip.V3Q8Q, Araip.JQE1P, Araip.5CZ5R, Araip.066L2, Araip.N0EQW, Araip.65H2Q, Araip.5199V, Araip.X1VFF, Araip.64NFW, Araip.18B0N, Araip.Y7NIY, Araip.SB1US, Araip.CV75M, Araip.455EU, Araip.HT4CB, Araip.CB5H2,
Araip.U33VJ, Araip.3Z6US, Araip.V2YLR, Araip.965E6, Araip.ETJ1F, Araip.E6J32, Araip.IU287, Araip.UJV6D, Araip.72QU0, Araip.KVY6L, Araip.XA5NF, Araip.MS3EP, Araip.UIR82, Araip.I9ZJ3, Araip.QUP58, Araip.IBP1X, Araip.C51U8, Araip.Z1ZCU, Araip.1VN7N, Araip.KWC9T, Araip.X4QTV, Araip.FW2PT, Araip.3KR5V, Araip.Q3DGS, Araip.P2R8Q
